ATP1A3
Organism: Homo sapiens

Predicted complexes listed under this subunit:
1. ACSL3, FADS2, ATP1A3, CPT2, SLC1A3, ATP12A, ATP1B3, SYNPR, TM9SF2, LNPK [hu.MAP2]